L-tyrosine biosynthesis in Vibrio mimicus

Class: Amino-acid biosynthesis. Proteins placed by automatic annotation (unreviewed entries).

Sub-pathway: (4-hydroxyphenyl)pyruvate from prephenate (NAD(+) route)
Step 1 of 1: prephenate dehydrogenase (EC 1.3.1.12); chorismate mutase (EC 5.4.99.5). Genes: tyrA (AL544_016760, A0A2J9V1G0)
  prephenate + NAD(+) = 3-(4-hydroxyphenyl)pyruvate + CO2 + NADH [RHEA:13869]
  chorismate = prephenate [RHEA:13897]
